Pentose phosphate pathway in Acidithiobacillus ferrooxidans ATCC 23270
Subsystem of EMBL GEMs Acidithiobacillus ferrooxidans ATCC 23270, a genome-scale metabolic model of Acidithiobacillus ferrooxidans ATCC 23270. It holds 10 reactions and 9 genes.
The model file names no subsystems; reactions are grouped by the subsystem or pathway that their identifiers have in BiGG, VMH, KEGG or MetaCyc, so a group may be only a fragment of its pathway.

1. Sedoheptulose 1,7-bisphosphate D-glyceraldehyde-3-phosphate-lyase (FBA3), EC 4.1.2.13
   Sedoheptulose 1,7-bisphosphate <=> Dihydroxyacetone phosphate + D-Erythrose 4-phosphate  (cytosol)
   Genes: AFE_RS07785 [WP_009561318_1]

2. Transaldolase (TALA), EC 2.2.1.2
   Glyceraldehyde 3-phosphate + Sedoheptulose 7-phosphate <=> D-Erythrose 4-phosphate + D-Fructose 6-phosphate  (cytosol)
   Genes: tal [WP_012536126_1]

3. Transketolase (TKT2), EC 2.2.1.1
   D-Erythrose 4-phosphate + D-Xylulose 5-phosphate <=> D-Fructose 6-phosphate + Glyceraldehyde 3-phosphate  (cytosol)
   Genes: AFE_RS07735 [WP_009565308_1] or tkt [WP_012536797_1] or tkt [WP_012537678_1]

4. Transketolase (TKT1), EC 2.2.1.1
   Alpha-D-Ribose 5-phosphate + D-Xylulose 5-phosphate <=> Glyceraldehyde 3-phosphate + Sedoheptulose 7-phosphate  (cytosol)
   Genes: AFE_RS07735 [WP_009565308_1] or tkt [WP_012536797_1] or tkt [WP_012537678_1]

5. Beta-D-Glucose-6-phosphate NADP+ 1-oxoreductase (G6PBDH), EC 1.1.1.49
   NADP+ + Beta D glucose 6 phosphate => 6-phospho-D-glucono-1,5-lactone + H+ + NADPH  (cytosol)
   Genes: zwf [WP_012536916_1]

6. Glucose 6-phosphate dehydrogenase (G6PDH2r), EC 1.1.1.49
   D-Glucose 6-phosphate + NADP+ <=> 6-phospho-D-glucono-1,5-lactone + H+ + NADPH  (cytosol)
   Genes: zwf [WP_012536916_1]

7. 6-phosphogluconolactonase (PGL), EC 3.1.1.31
   6-phospho-D-glucono-1,5-lactone + H2O => 6-Phospho-D-gluconate + H+  (cytosol)
   Genes: pgl [WP_012537419_1]

8. Phosphogluconate dehydrogenase (GND), EC 1.1.1.44
   6-Phospho-D-gluconate + NADP+ => CO2 + NADPH + D-Ribulose 5-phosphate  (cytosol)
   Genes: gnd [WP_012536915_1]

9. Ribulose 5-phosphate 3-epimerase (RPE), EC 5.1.3.1
   D-Ribulose 5-phosphate <=> D-Xylulose 5-phosphate  (cytosol)
   Genes: rpe [WP_012537675_1]

10. Ribose-5-phosphate isomerase (RPI), EC 5.3.1.6
   Alpha-D-Ribose 5-phosphate <=> D-Ribulose 5-phosphate  (cytosol)
   Genes: rpiA [WP_009560936_1]

Genes: AFE_RS07785, zwf, gnd, pgl, rpe, rpiA, tal, AFE_RS07735, tkt